Organism: Brachypodium distachyon
Source: MapMan bin assignment (PLAZA 5.0)

Genes assigned to this bin (1):
- LOC100830605 (succinate dehydrogenase assembly factor 4, mitochondrial)

MapMan bin: Cellular respiration > tricarboxylic acid cycle > succinate dehydrogenase complex > assembly > assembly factor (SDHAF4)
Identifier: 2.3.6.2.2
Parent bin: Cellular respiration > tricarboxylic acid cycle > succinate dehydrogenase complex > assembly
